A KEGG organism pathway
Organism: Dermacoccus sp. PAMC28757 (Prokaryotes > Bacteria > Actinomycetota > Dermacoccus)
Genes are placed on KEGG's reference pathway by orthology. The organism may not use every step.

[Reaction sequence 1]
Step 1: Nitrate <=> Nitrite. Nitrite + Acceptor + H2O <=> Nitrate + Reduced acceptor (R00798, EC 1.7.99.-). Catalysed by assimilatory nitrate reductase catalytic subunit: H7F30_00150.
Step 2: Nitrite => Ammonia. Ammonia + 3 NAD+ + 2 H2O <=> Nitrite + 3 NADH + 3 H+ (R00787, EC 1.7.1.15). Catalysed by nitrite reductase (NADH) large subunit: nirB (H7F30_00135); nitrite reductase (NADH) small subunit: nirD (H7F30_00130).

[Further reactions]
- Ammonia => L-Glutamine. ATP + L-Glutamate + Ammonia <=> ADP + Orthophosphate + L-Glutamine (R00253, EC 6.3.1.2). Catalysed by glutamine synthetase: glnA (H7F30_09485), glnA (H7F30_12185), H7F30_02155.
- L-Glutamate <=> Ammonia. L-Glutamate + NAD+ + H2O <=> 2-Oxoglutarate + Ammonia + NADH + H+ (R00243, EC 1.4.1.2). Catalysed by glutamate dehydrogenase: H7F30_08050.
- L-Glutamate <=> Ammonia. L-Glutamate + NADP+ + H2O <=> 2-Oxoglutarate + Ammonia + NADPH + H+ (R00248, EC 1.4.1.13, 1.4.1.4). Catalysed by glutamate dehydrogenase (NADP+): gdhA (H7F30_14040); glutamate synthase (NADPH) large chain: gltB (H7F30_10065); glutamate synthase (NADPH) small chain: H7F30_10070.
- L-Glutamine => L-Glutamate. 2 L-Glutamate + NADP+ <=> L-Glutamine + 2-Oxoglutarate + NADPH + H+ (R00114, EC 1.4.1.13). Catalysed by glutamate synthase (NADPH) large chain: gltB; glutamate synthase (NADPH) small chain: H7F30_10070.
- CO2 => HCO3-. HCO3- + H+ <=> CO2 + H2O (R10092, EC 4.2.1.1). Catalysed by carbonic anhydrase: H7F30_14180.
- 2-Nitropropane => Nitrite. Ethylnitronate + Oxygen + Reduced FMN <=> Acetaldehyde + Nitrite + FMN + H2O (R00025, EC 1.13.12.16). Catalysed by nitronate monooxygenase: H7F30_04185.

[Other genes on the map]
- H7F30_00155: NarK/NasA family nitrate transporter [K02575]

The pathway described above: Nitrogen metabolism - Dermacoccus sp. PAMC28757
KEGG pathway derm00910
Class: Metabolism > Energy metabolism
